# Terpenoid backbone biosynthesis - Phytobacter diazotrophicus
KEGG pathway pdz00900
Organism: Phytobacter diazotrophicus (Prokaryotes > Bacteria > Enterobacteria > Phytobacter)
Projected from a reference pathway through KEGG orthologs, so not all of it need apply to this organism.
Class: Metabolism > Metabolism of terpenoids and polyketides

Terpenoids, also known as isoprenoids, are a large class of natural products consisting of isoprene (C5) units. There are two biosynthetic pathways, the mevalonate pathway and the non-mevalonate pathway or the MEP/DOXP pathway, for the terpenoid building blocks: isopentenyl diphosphate (IPP) and dimethylallyl diphosphate (DMAPP). The action of prenyltransferases then generates higher-order building blocks: geranyl diphosphate (GPP), farsenyl diphosphate (FPP), and geranylgeranyl diphosphate (GGPP), which are the precursors of monoterpenoids (C10), sesquiterpenoids (C15), and diterpenoids (C20), respectively. Condensation of these building blocks gives rise to the precursors of sterols (C30) and carotenoids (C40). The MEP/DOXP pathway is absent in higher animals and fungi, but in green plants the MEP/DOXP and mevalonate pathways co-exist in separate cellular compartments. The MEP/DOXP pathway, operating in the plastids, is responsible for the formation of essential oil monoterpenes and linalyl acetate, some sesquiterpenes, diterpenes, and carotenoids and phytol. The mevalonate pathway, operating in the cytosol, gives rise to triterpenes, sterols, and most sesquiterpenes.

C5 isoprenoid biosynthesis, non-mevalonate pathway (module M00096, complete in this genome)
1. D-Glyceraldehyde 3-phosphate + Pyruvate <=> 1-Deoxy-D-xylulose 5-phosphate. Pyruvate + D-Glyceraldehyde 3-phosphate <=> 1-Deoxy-D-xylulose 5-phosphate + CO2 (R05636, EC 2.2.1.7). Catalysed by 1-deoxy-D-xylulose-5-phosphate synthase: dxs (HHA33_22260).
2. 1-Deoxy-D-xylulose 5-phosphate => 2-C-Methyl-D-erythritol 4-phosphate. 2-C-Methyl-D-erythritol 4-phosphate + NADP+ <=> 1-Deoxy-D-xylulose 5-phosphate + NADPH + H+ (R05688, EC 1.1.1.267). Catalysed by 1-deoxy-D-xylulose-5-phosphate reductoisomerase: ispC (HHA33_23450).
3. 2-C-Methyl-D-erythritol 4-phosphate => 4-(Cytidine 5'-diphospho)-2-C-methyl-D-erythritol. 2-C-Methyl-D-erythritol 4-phosphate + CTP <=> 4-(Cytidine 5'-diphospho)-2-C-methyl-D-erythritol + Diphosphate (R05633, EC 2.7.7.60). Catalysed by 2-C-methyl-D-erythritol 4-phosphate cytidylyltransferase: ispD (HHA33_07445).
4. 4-(Cytidine 5'-diphospho)-2-C-methyl-D-erythritol => 2-Phospho-4-(cytidine 5'-diphospho)-2-C-methyl-D-erythritol. 4-(Cytidine 5'-diphospho)-2-C-methyl-D-erythritol + ATP <=> 2-Phospho-4-(cytidine 5'-diphospho)-2-C-methyl-D-erythritol + ADP (R05634, EC 2.7.1.148). Catalysed by 4-diphosphocytidyl-2-C-methyl-D-erythritol kinase: ispE (HHA33_16455).
5. 2-Phospho-4-(cytidine 5'-diphospho)-2-C-methyl-D-erythritol => 2-C-Methyl-D-erythritol 2,4-cyclodiphosphate. 2-Phospho-4-(cytidine 5'-diphospho)-2-C-methyl-D-erythritol <=> 2-C-Methyl-D-erythritol 2,4-cyclodiphosphate + CMP (R05637, EC 4.6.1.12). Catalysed by 2-C-methyl-D-erythritol 2,4-cyclodiphosphate synthase: ispF (HHA33_07450).
6. 2-C-Methyl-D-erythritol 2,4-cyclodiphosphate => 1-Hydroxy-2-methyl-2-butenyl 4-diphosphate. 2-C-Methyl-D-erythritol 2,4-cyclodiphosphate + 2 Reduced ferredoxin <=> 1-Hydroxy-2-methyl-2-butenyl 4-diphosphate + H2O + 2 Oxidized ferredoxin (R08689, EC 1.17.7.1). Catalysed by (E)-4-hydroxy-3-methylbut-2-enyl-diphosphate synthase: ispG (HHA33_08645). Alternatively: 1-Hydroxy-2-methyl-2-butenyl 4-diphosphate + H2O + Oxidized flavodoxin <=> 2-C-Methyl-D-erythritol 2,4-cyclodiphosphate + Reduced flavodoxin (R10859, EC 1.17.7.3). Catalysed by (E)-4-hydroxy-3-methylbut-2-enyl-diphosphate synthase: ispG.
7. 1-Hydroxy-2-methyl-2-butenyl 4-diphosphate => Isopentenyl diphosphate. 1-Hydroxy-2-methyl-2-butenyl 4-diphosphate + 2 Reduced ferredoxin + 2 H+ <=> Isopentenyl diphosphate + 2 Oxidized ferredoxin + H2O (R05884, EC 1.17.7.4). Catalysed by 4-hydroxy-3-methylbut-2-en-1-yl diphosphate reductase: ispH (HHA33_24160).
8. Isopentenyl diphosphate <=> Dimethylallyl diphosphate (R01123, EC 5.3.3.2). Catalysed by isopentenyl-diphosphate Delta-isomerase: idi (HHA33_06775).

C10-C20 isoprenoid biosynthesis, bacteria (module M00364, complete in this genome)
1. Dimethylallyl diphosphate + Isopentenyl diphosphate => Geranyl diphosphate. Dimethylallyl diphosphate + Isopentenyl diphosphate <=> Diphosphate + Geranyl diphosphate (R01658, EC 2.5.1.1). Catalysed by farnesyl diphosphate synthase: ispA (HHA33_22255).
2. Geranyl diphosphate + Isopentenyl diphosphate => trans,trans-Farnesyl diphosphate. Geranyl diphosphate + Isopentenyl diphosphate <=> Diphosphate + trans,trans-Farnesyl diphosphate (R02003, EC 2.5.1.10). Catalysed by farnesyl diphosphate synthase: ispA.
3. trans,trans-Farnesyl diphosphate + Isopentenyl diphosphate => Geranylgeranyl diphosphate. Reaction R02061. No gene is listed for this step.

Further reactions
  Acetyl-CoA <=> Acetoacetyl-CoA. 2 Acetyl-CoA <=> CoA + Acetoacetyl-CoA (R00238, EC 2.3.1.9). Catalysed by acetyl-CoA C-acetyltransferase: HHA33_07060, HHA33_15475.
  trans-Anhydromevalonate 5-phosphate => Isopentenyl phosphate. trans-Anhydromevalonate 5-phosphate <=> Isopentenyl phosphate + CO2 (R12895, EC 4.1.1.126). Catalysed by flavin prenyltransferase: HHA33_06785, HHA33_07490, HHA33_09865.
  1-Hydroxy-2-methyl-2-butenyl 4-diphosphate => Dimethylallyl diphosphate. Dimethylallyl diphosphate + 2 Oxidized ferredoxin + H2O <=> 1-Hydroxy-2-methyl-2-butenyl 4-diphosphate + 2 Reduced ferredoxin + 2 H+ (R08210, EC 1.17.7.4). Catalysed by 4-hydroxy-3-methylbut-2-en-1-yl diphosphate reductase: ispH.
  trans,trans-Farnesyl diphosphate => di-trans,poly-cis-Undecaprenyl diphosphate. trans,trans-Farnesyl diphosphate + 8 Isopentenyl diphosphate <=> di-trans,poly-cis-Undecaprenyl diphosphate + 8 Diphosphate (R06447, EC 2.5.1.31). Catalysed by undecaprenyl diphosphate synthase: ispU (HHA33_23445).
  trans,trans-Farnesyl diphosphate => all-trans-Octaprenyl diphosphate. trans,trans-Farnesyl diphosphate + 5 Isopentenyl diphosphate <=> all-trans-Octaprenyl diphosphate + 5 Diphosphate (R09248, EC 2.5.1.90). Catalysed by octaprenyl-diphosphate synthase: ispB (HHA33_05170).

Modules complete in this genome
  C10-C20 isoprenoid biosynthesis, bacteria (M00364)
  C5 isoprenoid biosynthesis, non-mevalonate pathway (M00096)
